AGORA2 Lactobacillus johnsonii ERR2221124: Thiamine metabolism
Organism: Lactobacillus johnsonii ERR2221124
11 reactions and 4 genes.
Reactions are grouped by the subsystem they have in other AGORA2 strains.

reaction | equation | compartment | EC | gene rule | PMID
4-amino-5-hydroxymethyl-2-methylpyrimidine synthetase | 5-amino-1-(5-phospho-D-ribosyl)imidazole + H2O -> 4-Amino-5-hydroxymethyl-2-methylpyrimidine + glycolaldehyde + 0.5 O2 + phosphate | cytoplasm | - | - | -
hydroxymethylpyrimidine kinase (ATP) | 4-Amino-5-hydroxymethyl-2-methylpyrimidine + ATP -> 4-Amino-2-methyl-5-phosphomethylpyrimidine + ADP + H+ | cytoplasm | 2.7.1.49 | ERR2221124.contigs.RAST.CDS.71 | -
phosphomethylpyrimidine kinase | 4-Amino-2-methyl-5-phosphomethylpyrimidine + ATP -> 2-Methyl-4-amino-5-hydroxymethylpyrimidine diphosphate + ADP | cytoplasm | 2.7.4.7 | ERR2221124.contigs.RAST.CDS.71 | -
thiamine-phosphate diphosphorylase | 2-Methyl-4-amino-5-hydroxymethylpyrimidine diphosphate + 4-Methyl-5-(2-phosphoethyl)-thiazole + H+ -> Diphosphate + Thiamin monophosphate | cytoplasm | 2.5.1.3 | - | -
thiamine-phosphate kinase | ATP + Thiamin monophosphate -> ADP + Thiamine diphosphate | cytoplasm | 2.7.4.16 | - | -
4-amino-2-methyl-5-phosphomethylpyrimidine synthetase | 5-amino-1-(5-phospho-D-ribosyl)imidazole + H2O + NAD+ -> 4-Amino-2-methyl-5-phosphomethylpyrimidine + 2 Formate + 3 H+ + NADH | cytoplasm | - | - | -
thiazole phosphate synthesis | ATP + L-cysteine + 1-deoxy-D-xylulose 5-phosphate + L-tyrosine -> 4-Hydroxy-benzyl alcohol + 4-Methyl-5-(2-phosphoethyl)-thiazole + L-alanine + AMP + CO2 + H2O + H+ + Diphosphate | cytoplasm | - | unknown genes and (ERR2221124.contigs.RAST.CDS.190 or ERR2221124.contigs.RAST.CDS.1182) and unknown genes | -
Thiamin Pyrophosphokinase (Ec 2.7.6.2) | ATP + Thiamin -> AMP + H+ + Thiamine diphosphate | cytoplasm | 2.7.6.2 | ERR2221124.contigs.RAST.CDS.1011 | -
thiamine kinase | ATP + Thiamin -> ADP + H+ + Thiamin monophosphate | cytoplasm | 2.7.1.89 | - | -
thiaminase | H2O + Thiamin -> 4-Amino-5-hydroxymethyl-2-methylpyrimidine + 4-Methyl-5-(2-hydroxyethyl)-thiazole + H+ | cytoplasm | 3.5.99.2 | - | -
hydroxyethylthiazole kinase | 4-Methyl-5-(2-hydroxyethyl)-thiazole + ATP -> 4-Methyl-5-(2-phosphoethyl)-thiazole + ADP + H+ | cytoplasm | 2.7.1.50 | - | -